Organism: Homo sapiens

Predicted complexes listed under this subunit:
- PNLIPRP1, [this subunit] [hu.MAP3]

Subunit: TMEM132A